Tetrahydrofolate biosynthesis in Bombyx mandarina

Class: Cofactor biosynthesis. Proteins placed by automatic annotation (unreviewed entries).

Sub-pathway: 5,6,7,8-tetrahydrofolate from 7,8-dihydrofolate
Step 1 of 1: dihydrofolate reductase (EC 1.5.1.3). Genes: LOC114241932 (A0A6J2JI95)
  (6S)-5,6,7,8-tetrahydrofolate + NADP(+) = 7,8-dihydrofolate + NADPH + H(+) [RHEA:15009]
